Peptidoglycan biosynthesis in Pelagimonas phthalicica

Class: Cell wall biogenesis. Proteins placed by automatic annotation (unreviewed entries).

Member: D-alanine--D-alanine ligase (EC 6.3.2.4). Genes: ddl (TRP8649_04390, A0A238JJC8)
  2 D-alanine + ATP = D-alanyl-D-alanine + ADP + phosphate + H(+) [RHEA:11224]
Member: UDP-N-acetylmuramate dehydrogenase (EC 1.3.1.98). Genes: murB (TRP8649_01928, A0A238JAX3)
  UDP-N-acetyl-alpha-D-muramate + NADP(+) = UDP-N-acetyl-3-O-(1-carboxyvinyl)-alpha-D-glucosamine + NADPH + H(+) [RHEA:12248]
Member: glutamate racemase (EC 5.1.1.3). Genes: murI (TRP8649_02143, A0A238JBE3)
  L-glutamate = D-glutamate [RHEA:12813]
Member: UDP-N-acetylmuramoyl-L-alanine--D-glutamate ligase (EC 6.3.2.9). Genes: murD (TRP8649_01914, A0A238JC66)
  UDP-N-acetyl-alpha-D-muramoyl-L-alanine + D-glutamate + ATP = UDP-N-acetyl-alpha-D-muramoyl-L-alanyl-D-glutamate + ADP + phosphate + H(+) [RHEA:16429]
Member: UDP-N-acetylglucosamine 1-carboxyvinyltransferase (EC 2.5.1.7). Genes: murA (TRP8649_01735, A0A238JAD9)
  phosphoenolpyruvate + UDP-N-acetyl-alpha-D-glucosamine = UDP-N-acetyl-3-O-(1-carboxyvinyl)-alpha-D-glucosamine + phosphate [RHEA:18681]
Member: UDP-N-acetylmuramate--L-alanine ligase (EC 6.3.2.8). Genes: murC (TRP8649_01922, A0A238JCX3)
  UDP-N-acetyl-alpha-D-muramate + L-alanine + ATP = UDP-N-acetyl-alpha-D-muramoyl-L-alanine + ADP + phosphate + H(+) [RHEA:23372]
Member: UDP-N-acetylmuramoyl-L-alanyl-D-glutamate--2,6-diaminopimelate ligase (EC 6.3.2.13). Genes: murE (TRP8649_01910, A0A238JAS3)
  UDP-N-acetyl-alpha-D-muramoyl-L-alanyl-D-glutamate + meso-2,6-diaminopimelate + ATP = UDP-N-acetyl-alpha-D-muramoyl-L-alanyl-gamma-D-glutamyl-meso-2,6-diaminopimelate + ADP + phosphate + H(+) [RHEA:23676]
Member: peptidoglycan glycosyltransferase (EC 2.4.99.28). Genes: mrcA_1 (TRP8649_00814, A0A238J805), pbpG (TRP8649_00869, A0A238J986), mrdB (TRP8649_01261, A0A238J9A0), mrcA_2 (TRP8649_02395, A0A238JCF3)
  [GlcNAc-(1->4)-Mur2Ac(oyl-L-Ala-gamma-D-Glu-L-Lys-D-Ala-D-Ala)](n)-di-trans,octa-cis-undecaprenyl diphosphate + beta-D-GlcNAc-(1->4)-Mur2Ac(oyl-L-Ala-gamma-D-Glu-L-Lys-D-Ala-D-Ala)-di-trans,octa-cis-undecaprenyl diphosphate = [GlcNAc-(1->4)-Mur2Ac(oyl-L-Ala-gamma-D-Glu-L-Lys-D-Ala-D-Ala)](n+1)-di-trans,octa-cis-undecaprenyl diphosphate + di-trans,octa-cis-undecaprenyl diphosphate + H(+) [RHEA:23708]
Member: phospho-N-acetylmuramoyl-pentapeptide-transferase (EC 2.7.8.13). Genes: mraY (TRP8649_01912, A0A238JCW4)
  UDP-N-acetyl-alpha-D-muramoyl-L-alanyl-gamma-D-glutamyl-meso-2,6-diaminopimeloyl-D-alanyl-D-alanine + di-trans,octa-cis-undecaprenyl phosphate = di-trans,octa-cis-undecaprenyl diphospho-N-acetyl-alpha-D-muramoyl-L-alanyl-D-glutamyl-meso-2,6-diaminopimeloyl-D-alanyl-D-alanine + UMP [RHEA:28386]
Member: undecaprenyldiphospho-muramoylpentapeptide beta-N-acetylglucosaminyltransferase (EC 2.4.1.227). Genes: murG (TRP8649_01921, A0A238JAS4)
  di-trans,octa-cis-undecaprenyl diphospho-N-acetyl-alpha-D-muramoyl-L-alanyl-D-glutamyl-meso-2,6-diaminopimeloyl-D-alanyl-D-alanine + UDP-N-acetyl-alpha-D-glucosamine = di-trans,octa-cis-undecaprenyl diphospho-[N-acetyl-alpha-D-glucosaminyl-(1->4)]-N-acetyl-alpha-D-muramoyl-L-alanyl-D-glutamyl-meso-2,6-diaminopimeloyl-D-alanyl-D-alanine + UDP + H(+) [RHEA:31227]
Other members. Genes: erfK_1 (TRP8649_00272, A0A238J6I6), ynhG_1 (TRP8649_00361, A0A238J6K2), TRP8649_00270 (A0A238J7R3), TRP8649_01172 (A0A238J8N3), dacC (TRP8649_02010, A0A238JBB8), TRP8649_02601 (A0A238JCQ6), TRP8649_02475 (A0A238JEU6), erfK_4 (TRP8649_04572, A0A238JID0), TRP8649_04114 (A0A238JIE1), ynhG_2 (TRP8649_04468, A0A238JIP4), erfK_2 (TRP8649_04546, A0A238JJ19), murJ (TRP8649_04096, A0A238JJI5), erfK_3 (TRP8649_04547, A0A238JJM1)
